fatty acid beta-oxidation V (unsaturated, odd number, di-isomerase-dependent)

Organism: Citrus sinensis
Source: SweetorangeCyc enzyme list, placed on PMN pathways by enzyme name (computationally predicted pathway/genome database)

Reactions in order:
1. a (5Z)-alkan-5-enoyl-CoA + dioxygen => a (2E,5Z)-alka-2,5-dienoyl-CoA + hydrogen peroxide (EC 1.3.3.6; RXN-12518)
   enzyme: fatty-acyl coenzyme A oxidase, encoded by ORANGE1.1G007504M.G, ORANGE1.1G042147M.G
2. a (2E,5Z)-alka-2,5-dienoyl-CoA <=> a (3E,5Z)-alka-3,5-dienoyl-CoA (EC 5.3.3.8; RXN-12519)
   no enzyme is linked to this step in the database
3. a (3E,5Z)-alka-3,5-dienoyl-CoA => a (2E,4E)-2,4-dienoyl-CoA (EC 5.3.3.21; RXN-12520)
   no enzyme is linked to this step in the database
4. a (2E,4E)-2,4-dienoyl-CoA + NADPH => a (3E)-3-enoyl-CoA + NADP+ (EC 1.3.1.34; RXN-12521)
   no enzyme is linked to this step in the database
5. a (3E)-3-enoyl-CoA <=> a (2E)-2-enoyl-CoA (EC 5.3.3.8; RXN-7836)
   enzyme: enoyl-CoA isomerase, encoded by ORANGE1.1G045617M.G, ORANGE1.1G026127M.G, ORANGE1.1G026137M.G, ORANGE1.1G041046M.G, ORANGE1.1G008576M.G, ORANGE1.1G004726M.G

Genes (8): ORANGE1.1G007504M.G, ORANGE1.1G042147M.G, ORANGE1.1G045617M.G, ORANGE1.1G026127M.G, ORANGE1.1G026137M.G, ORANGE1.1G041046M.G, ORANGE1.1G008576M.G, ORANGE1.1G004726M.G

Identifier: PWY-6837
Pathway class: Fatty Acid Degradation
Linked pathways: a (2E)-2-enoyl-CoA -> fatty acid β-oxidation (peroxisome); a (5Z)-alkan-5-enoyl-CoA -> fatty acid β-oxidation (peroxisome)
Evidence in the reference record: computational

Summary (from the reference record of this pathway):
This is an alternative degradation route of fatty acids with cis-double bonds on odd-number carbons, for example, oleate, that was proposed after the identification of a delta3,5-delta2,4-dienoyl-CoA isomerase from yeast [PMID 10455114]. The physiological role of the yeast DCI1 however remains unclear since yeast mutants with a deletion in DCI1 showed no deficiency in utilization of oleate [PMID 10455114]. Later, this pathway was thought to be present in Arabidopsis based on the identification of the Arabidopsis DCI1 [PMID 16040662, 17434787]. No genetics data are available for the Arabidopsis DCI1 thus its physiological role in fatty acid degradation is still unclear. In this pathway, unsaturated fatty acids with cis-double bonds on odd-number carbons (i.e. a double bond on the 9th position in the case of oleate) are converted to cis-5-enoyl-CoA after two rounds of core beta oxidation cycle. Instead of continuing for another round of core beta-oxidation cycle which would yield cis-3-enoyl-CoA to enter fatty acid β-oxidation III (unsaturated, odd number), cis-5-enoyl-CoA once being oxidized to trans-2,cis-5-dienoyl-CoA exits the core beta oxidation. It is converted to trans-3,cis-5-dienoyl-CoA by delta3,delta2-enoyl-CoA isomerase. Trans-3,cis-5-dienoyl-CoA is then converted by the di-isomerase delta3,5-delta2,4-dienoyl-CoA isomerase to trans-2,trans-4-dienoyl-CoA. The latter is further converted to trans-3-enoyl-CoA by 2,4-dienoyl-CoA reductase. Finally, trans-3-enoyl-CoA is converted to trans-2-enoyl-CoA to reenter core beta oxidation for complete degradation.
